Pathway: Viral life cycle - HIV-1 - Leptothrix cholodnii
KEGG pathway lch03250
Organism: Leptothrix cholodnii (Prokaryotes > Bacteria > Betaproteobacteria > Leptothrix)
Projected from a reference pathway through KEGG orthologs, so not all of it need apply to this organism.
Class: Genetic Information Processing > Information processing in viruses

## Genes
  Lcho_1668: peptidyl-prolyl cis-trans isomerase cyclophilin type [K03767; EC 5.2.1.8]
